Starch and sucrose metabolism in Pseudoxanthomonas suwonensis 11 1
Subsystem of EMBL GEMs Pseudoxanthomonas suwonensis 11 1, a genome-scale metabolic model of Pseudoxanthomonas suwonensis 11 1. It holds 3 reactions and 3 genes.
The model file names no subsystems; reactions are grouped by the subsystem or pathway that their identifiers have in BiGG, VMH, KEGG or MetaCyc, so a group may be only a fragment of its pathway.

reaction | equation | compartment | EC | gene rule | PMID
Beta-glucosidase | H2O + Cellobiose -> 2 D-Glucose | cytosol | 3.2.1.74 | WP_049782471.1 | -
Alpha glucosidase | H2O + Maltose -> 2 D-Glucose | cytosol | 3.2.1.20 | WP_013534789.1 | -
Alpha,alpha-trehalase | H2O + Trehalose -> 2 D-Glucose | extracellular space | 3.2.1.28 | WP_013536341.1 | -